A KEGG organism pathway
Organism: Agaricus bisporus var. burnettii JB137-S8 (Eukaryotes > Fungi > Basidiomycetes > Agaricomycetes)
Genes are placed on KEGG's reference pathway by orthology. The organism may not use every step.

Reaction sequence 1
1. Triacylglycerol => 1,2-Diacyl-sn-glycerol. Triacylglycerol + H2O <=> 1,2-Diacyl-sn-glycerol + Fatty acid (R02250, EC 3.1.1.3). Catalysed by triacylglycerol lipase: AGABI1DRAFT_128305 (AGABI1DRAFT128305), AGABI1DRAFT_32518 (AGABI1DRAFT32518); lipase ATG15: AGABI1DRAFT_120421 (AGABI1DRAFT120421), AGABI1DRAFT_34145 (AGABI1DRAFT34145), AGABI1DRAFT_34300 (AGABI1DRAFT34300), AGABI1DRAFT_41055 (AGABI1DRAFT41055).
2. 1,2-Diacyl-sn-glycerol => 1-Acylglycerol. 1,2-Diacyl-sn-glycerol + H2O <=> 1-Acylglycerol + Fatty acid (R02687, EC 3.1.1.3). Catalysed by triacylglycerol lipase: AGABI1DRAFT_128305, AGABI1DRAFT_32518; lipase ATG15: AGABI1DRAFT_120421, AGABI1DRAFT_34145, AGABI1DRAFT_34300, AGABI1DRAFT_41055.
3. 1-Acylglycerol => Glycerol. 1-Acylglycerol + H2O <=> Glycerol + Fatty acid (R01351, EC 3.1.1.23). Catalysed by acylglycerol lipase: AGABI1DRAFT_72026 (AGABI1DRAFT72026).

Reaction sequence 2 (genes listed for only part of it)
1. sn-Glycerol 3-phosphate => 1-Acyl-sn-glycerol 3-phosphate. sn-Glycerol 3-phosphate + Acyl-CoA <=> 1-Acyl-sn-glycerol 3-phosphate + CoA (R00851, EC 2.3.1.15). Catalysed by glycerol-3-phosphate O-acyltransferase / dihydroxyacetone phosphate acyltransferase: AGABI1DRAFT_112637 (AGABI1DRAFT112637), AGABI1DRAFT_126773 (AGABI1DRAFT126773), AGABI1DRAFT_34488 (AGABI1DRAFT34488), AGABI1DRAFT_61355 (AGABI1DRAFT61355).
2. 1-Acyl-sn-glycerol 3-phosphate => Phosphatidate. Phosphatidate + CoA <=> 1-Acyl-sn-glycerol 3-phosphate + Acyl-CoA (R02241, EC 2.3.1.51). Catalysed by lysophosphatidate acyltransferase: AGABI1DRAFT_39220 (AGABI1DRAFT39220); lysophospholipid acyltransferase: AGABI1DRAFT_112247 (AGABI1DRAFT112247).
3. Phosphatidate => 1,2-Diacyl-sn-glycerol. Phosphatidate + H2O <=> 1,2-Diacyl-sn-glycerol + Orthophosphate (R02239, EC 3.1.3.4). Catalysed by phosphatidate phosphatase LPIN: AGABI1DRAFT_127573 (AGABI1DRAFT127573); diacylglycerol diphosphate phosphatase / phosphatidate phosphatase: AGABI1DRAFT_53693 (AGABI1DRAFT53693), AGABI1DRAFT_70146 (AGABI1DRAFT70146).
4. 1,2-Diacyl-sn-glycerol => Triacylglycerol. Reaction R02251. No gene is listed for this step.

Further reactions
* Glycerol => sn-Glycerol 3-phosphate. ATP + Glycerol <=> ADP + sn-Glycerol 3-phosphate (R00847, EC 2.7.1.30). Catalysed by glycerol kinase: AGABI1DRAFT_54536 (AGABI1DRAFT54536).
* Digalactosyl-diacylglycerol => 1,2-Diacyl-3-beta-D-galactosyl-sn-glycerol. Digalactosyl-diacylglycerol + H2O <=> 1,2-Diacyl-3-beta-D-galactosyl-sn-glycerol + D-Galactose (R04470, EC 3.2.1.22). Catalysed by alpha-galactosidase: AGABI1DRAFT_106995 (AGABI1DRAFT106995), AGABI1DRAFT_116817 (AGABI1DRAFT116817), AGABI1DRAFT_133014 (AGABI1DRAFT133014), AGABI1DRAFT_80761 (AGABI1DRAFT80761).
* 1,2-Diacyl-sn-glycerol => Triacylglycerol. Phospholipid + 1,2-Diacyl-sn-glycerol <=> Lysophospholipid + Triacylglycerol (R05333, EC 2.3.1.158). Catalysed by phospholipid:diacylglycerol acyltransferase: AGABI1DRAFT_71227 (AGABI1DRAFT71227).
* Glycerone => Glycerone phosphate. ATP + Glycerone <=> ADP + Glycerone phosphate (R01011, EC 2.7.1.29). Catalysed by triose/dihydroxyacetone kinase / FAD-AMP lyase (cyclizing): AGABI1DRAFT_90110 (AGABI1DRAFT90110).
* D-Glyceraldehyde <=> D-Glycerate. D-Glyceraldehyde + NAD+ + H2O <=> D-Glycerate + NADH + H+ (R01752, EC 1.2.1.3). Catalysed by aldehyde dehydrogenase (NAD+): AGABI1DRAFT_108032 (AGABI1DRAFT108032), AGABI1DRAFT_108035 (AGABI1DRAFT108035), AGABI1DRAFT_115102 (AGABI1DRAFT115102), AGABI1DRAFT_116737 (AGABI1DRAFT116737), AGABI1DRAFT_130198 (AGABI1DRAFT130198), AGABI1DRAFT_34305 (AGABI1DRAFT34305), AGABI1DRAFT_35744 (AGABI1DRAFT35744), AGABI1DRAFT_36322 (AGABI1DRAFT36322), AGABI1DRAFT_46604 (AGABI1DRAFT46604), AGABI1DRAFT_46701 (AGABI1DRAFT46701), AGABI1DRAFT_47374 (AGABI1DRAFT47374), AGABI1DRAFT_61598 (AGABI1DRAFT61598), AGABI1DRAFT_80727 (AGABI1DRAFT80727), AGABI1DRAFT_84828 (AGABI1DRAFT84828), AGABI1DRAFT_86450 (AGABI1DRAFT86450); aldehyde dehydrogenase family 7 member A1: AGABI1DRAFT_114711 (AGABI1DRAFT114711).
* D-Glycerate => 3-Phospho-D-glycerate. ATP + D-Glycerate <=> ADP + 3-Phospho-D-glycerate (R01514, EC 2.7.1.31). Catalysed by D-glycerate 3-kinase: AGABI1DRAFT_71924 (AGABI1DRAFT71924).
* Glycerol <=> Glycerone. Glycerol + NADP+ <=> Glycerone + NADPH + H+ (R01039, EC 1.1.1.156). Catalysed by glycerol 2-dehydrogenase (NADP+): AGABI1DRAFT_115204 (AGABI1DRAFT115204), AGABI1DRAFT_116442 (AGABI1DRAFT116442).

Compounds on the reference map, across all species
UDP-glucose; Acyl-CoA; sn-Glycerol 3-phosphate; D-Glucose 1-phosphate; Glycerone phosphate; Glycerol; Fatty acid; Acyl-[acyl-carrier protein]; Glycerone; 3-Phospho-D-glycerate; D-Glycerate; Phosphatidate; Triacylglycerol; D-Glyceraldehyde; 2-Phospho-D-glycerate; 1,2-Diacyl-sn-glycerol; 1-Acyl-sn-glycerol 3-phosphate; 3-Hydroxypropanal; 1-Acylglycerol; Acyl phosphate; Propane-1,3-diol; 1,2-Diacyl-3-beta-D-galactosyl-sn-glycerol; 3-D-Glucosyl-1,2-diacylglycerol; 2-Acyl-3-O-(beta-D-galactosyl)-sn-glycerol; 1,2-Diacyl-3-[3-(alpha-D-N-acetylneuraminyl)-beta-D-galactosyl]-sn-glycerol; 3-beta-D-Galactosyl-sn-glycerol; Digalactosyl-diacylglycerol; Acyl1-monogalactosyl-diacylglycerol; Diglucosyldiacylglycerol; Glycerophosphoglycoglycerolipid; Lipoteichoic acid; 1,2-Diacyl-3-alpha-D-glucosyl-sn-glycerol; alpha-Kojibiosyldiacylglycerol; UDP-6-sulfoquinovose; Sulfoquinovosyldiacylglycerol; Glycerophosphoglycoglycerolipid; Lipoteichoic acid; 1,2-Diacyl-3-O-[beta-D-galactosyl-(1->6)-beta-D-galactosyl]-sn-glycerol

The pathway described above: Glycerolipid metabolism - Agaricus bisporus var. burnettii JB137-S8
KEGG pathway abp00561
Class: Metabolism > Lipid metabolism

Modules complete in this genome
* Acylglycerol degradation (M00098)

Related pathways
* Glycolysis / Gluconeogenesis; Fatty acid degradation; Glycerophospholipid metabolism
